Siroheme biosynthesis in Streptomyces carminius

Class: Porphyrin-containing compound metabolism. Proteins placed by automatic annotation (unreviewed entries).

Sub-pathway: sirohydrochlorin from precorrin-2
Step 1 of 1: precorrin-2 dehydrogenase (EC 1.3.1.76). Genes: cobA (CUT44_25365, A0A2M8LSR4)
  precorrin-2 + NAD(+) = sirohydrochlorin + NADH + 2 H(+) [RHEA:15613]
